Anaplerotic Reactions in Marinobacter subterrani JG233
Subsystem of EMBL GEMs Marinobacter subterrani JG233, a genome-scale metabolic model of Marinobacter subterrani JG233. It holds 7 reactions and 9 genes.
The model file names no subsystems; reactions are grouped by the subsystem or pathway that their identifiers have in BiGG, VMH, KEGG or MetaCyc, so a group may be only a fragment of its pathway.

1. Isocitrate lyase (ICL), EC 4.1.3.1
   Isocitrate -> Glyoxylate + Succinate  (cytosol)
   Genes: WP_048496476.1

2. Malate synthase (MALS), EC 2.3.3.9
   Acetyl-CoA + Glyoxylate + H2O -> Coenzyme A + H+ + L-Malate  (cytosol)
   Genes: WP_048494988.1

3. Malic enzyme (NAD) (ME1), EC 1.1.1.39
   L-Malate + Nicotinamide adenine dinucleotide -> CO2 + Nicotinamide adenine dinucleotide - reduced + Pyruvate  (cytosol)
   Genes: WP_048495655.1 or WP_048497824.1

4. Inorganic diphosphatase (PPA), EC 3.6.1.1
   H2O + Diphosphate -> H+ + 2 Phosphate  (cytosol)
   Genes: WP_048494223.1 or WP_048496457.1 or WP_048497376.1

5. Inorganic triphosphatase (PPA2), EC 3.6.1.25
   H2O + Inorganic triphosphate -> H+ + Phosphate + Diphosphate  (cytosol)
   Genes: WP_048494223.1 or WP_048497376.1

6. Phosphoenolpyruvate carboxylase (PPC), EC 4.1.1.31
   CO2 + H2O + Phosphoenolpyruvate -> H+ + Oxaloacetate + Phosphate  (cytosol)
   Genes: WP_082146424.1

7. Phosphoenolpyruvate carboxykinase (PPCK), EC 4.1.1.49
   ATP + Oxaloacetate -> ADP + CO2 + Phosphoenolpyruvate  (cytosol)
   Genes: WP_048496716.1

Genes: WP_048496476.1, WP_048494988.1, WP_048495655.1, WP_048497824.1, WP_048494223.1, WP_048496457.1, WP_048497376.1, WP_082146424.1, WP_048496716.1